One subsystem of AGORA2 Fusicatenibacter saccharivorans ERR1022400, a genome-scale metabolic model of Fusicatenibacter saccharivorans ERR1022400, version 2.01: 160 reactions and 25 genes (part 1 of 2).

1. anteisoheptadecanoyl-UDP-glucosyltransferase (monoglucosyl)
   1,2-Dianteisoheptadecanoyl-sn-glycerol + UDPglucose ⇌ H+ + Monoglucosyl-1,2 dianteisoheptadecanoylglycerol + UDP  (cytosol)
   Genes: ERR1022400.contigs.RAST.CDS.998

2. anteisoheptadecanoyl-UDP-glucosyltransferase (diglucosyl)
   Monoglucosyl-1,2 dianteisoheptadecanoylglycerol + UDPglucose ⇌ Diglucosyl-1,2 dianteisoheptadecanoylglycerol + H+ + UDP  (cytosol)
   Genes: ERR1022400.contigs.RAST.CDS.998

3. 14-methyl-hexa-decanoyl-ACP[acyl-carrier-protein] transferase, EC 2.3.1.180
   14-methyl-hexa-decanoyl-ACP + CoA ⇌ acyl carrier protein + fa12coa,Anteiso-C17:0 CoA Anteisoheptadecanoyl-CoA  (cytosol)
   Genes: ERR1022400.contigs.RAST.CDS.406 or ERR1022400.contigs.RAST.CDS.3596

4. 2-methylbutanoyl-CoA[acyl-carrier-protein] transferase, EC 2.3.1.180
   2-methylbutanoyl-CoA(4-) + acyl carrier protein ⇌ 2-methylbutanoyl-ACP,2-methylbutyryl-ACP + CoA  (cytosol)
   Genes: ERR1022400.contigs.RAST.CDS.406 or ERR1022400.contigs.RAST.CDS.3596

5. 12-methyl-tetra-decanoyl-ACP[acyl-carrier-protein] transferase, EC 2.3.1.180
   12-methyl-tetra-decanoyl-ACP + CoA ⇌ acyl carrier protein + fa4coa,Anteiso-C15:0 CoA Anteisopentadecanoyl-CoA  (cytosol)
   Genes: ERR1022400.contigs.RAST.CDS.406 or ERR1022400.contigs.RAST.CDS.3596

6. 2-methylpropionyl-CoA[acyl-carrier-protein] transferase, EC 2.3.1.180
   acyl carrier protein + isobutyryl-CoA(4-) ⇌ 2-methylpropionyl-ACP,isobutyryl-ACP + CoA  (cytosol)
   Genes: ERR1022400.contigs.RAST.CDS.406 or ERR1022400.contigs.RAST.CDS.3596

7. 14-methyl-pentadecanoyl-ACP[acyl-carrier-protein] transferase, EC 2.3.1.180
   14-methyl-pentadecanoyl-ACP + CoA ⇌ acyl carrier protein + fa6coa,Iso-C16:0 CoA Isohexadecanoyl-CoA  (cytosol)
   Genes: ERR1022400.contigs.RAST.CDS.406 or ERR1022400.contigs.RAST.CDS.3596

8. 15-methyl-hexa-decanoyl-ACP[acyl-carrier-protein] transferase, EC 2.3.1.180
   15-methyl-hexa-decanoyl-ACP + CoA ⇌ acyl carrier protein + fa11coa, Iso-C17:0 CoA Isoheptadecanoyl-CoA  (cytosol)
   Genes: ERR1022400.contigs.RAST.CDS.3596 or ERR1022400.contigs.RAST.CDS.406

9. 13-methyl-tetra-decanoyl-ACP[acyl-carrier-protein] transferase, EC 2.3.1.180
   13-methyl-tetra-decanoyl-ACP + CoA ⇌ acyl carrier protein + fa3coa,Iso-C15:0 CoA Isopentadecanoyl-CoA  (cytosol)
   Genes: ERR1022400.contigs.RAST.CDS.3596 or ERR1022400.contigs.RAST.CDS.406

10. 12-methyl-tridecanoyl-ACP[acyl-carrier-protein] transferase, EC 2.3.1.180
   12-methyl-tridecanoyl-ACP + CoA ⇌ acyl carrier protein + fa1coa,Iso-C14:0 CoA Isotetradecanoyl-CoA  (cytosol)
   Genes: ERR1022400.contigs.RAST.CDS.406 or ERR1022400.contigs.RAST.CDS.3596

11. 3-methylbutanoyl-CoA[acyl-carrier-protein] transferase, EC 2.3.1.180
   acyl carrier protein + Isovaleryl-CoA ⇌ 3-methylbutanoyl-ACP,isovaleryl-ACP + CoA  (cytosol)
   Genes: ERR1022400.contigs.RAST.CDS.3596 or ERR1022400.contigs.RAST.CDS.406

12. hexadecanoyl-ACP[acyl-carrier-protein] transferase, EC 2.3.1.180
   CoA + Palmitoyl-ACP (n-C16:0ACP) ⇌ acyl carrier protein + Palmitoyl-CoA (n-C16:0CoA)  (cytosol)
   Genes: ERR1022400.contigs.RAST.CDS.3596 or ERR1022400.contigs.RAST.CDS.406

13. stearyl-ACP[acyl-carrier-protein] transferase, EC 2.3.1.180
   CoA + Octadecanoyl-ACP (n-C18:0ACP) ⇌ acyl carrier protein + Stearoyl-CoA (n-C18:0CoA)  (cytosol)
   Genes: ERR1022400.contigs.RAST.CDS.3596 or ERR1022400.contigs.RAST.CDS.406

14. tetradecanoyl-ACP[acyl-carrier-protein] transferase, EC 2.3.1.180
   CoA + Myristoyl-ACP (n-C14:0ACP) ⇌ acyl carrier protein + Tetradecanoyl-CoA (n-C14:0CoA)  (cytosol)
   Genes: ERR1022400.contigs.RAST.CDS.406 or ERR1022400.contigs.RAST.CDS.3596

15. myristoyl-1-acylglycerol-3-phosphate O-acyltransferase, EC 2.3.1.51
   1-tetradecanoyl-sn-glycerol 3-phosphate + Tetradecanoyl-CoA (n-C14:0CoA) → CoA + 1,2-ditetradecanoyl-sn-glycerol 3-phosphate  (cytosol)
   Genes: ERR1022400.contigs.RAST.CDS.312 or ERR1022400.contigs.RAST.CDS.3220

16. CDP-diacylglycerol synthetase (n-C14:0), EC 2.7.7.41
   CTP + H+ + 1,2-ditetradecanoyl-sn-glycerol 3-phosphate → CDP-1,2-ditetradecanoylglycerol + Diphosphate  (cytosol)
   Genes: ERR1022400.contigs.RAST.CDS.2964

17. Phosphatidylglycerol synthase (n-C14:0), EC 2.7.8.5
   CDP-1,2-ditetradecanoylglycerol + Glycerol 3-phosphate → CMP + H+ + Phosphatidylglycerophosphate (ditetradecanoyl, n-C14:0)  (cytosol)
   Genes: ERR1022400.contigs.RAST.CDS.2776

18. Phosphatidylserine syntase (n-C14:0), EC 2.7.8.8
   CDP-1,2-ditetradecanoylglycerol + L-serine → CMP + H+ + phosphatidylserine (ditetradecanoyl, n-C14:0)  (cytosol)
   Genes: ERR1022400.contigs.RAST.CDS.2790

19. Phosphatidylserine decarboxylase (n-C14:0), EC 4.1.1.65
   H+ + phosphatidylserine (ditetradecanoyl, n-C14:0) → CO2 + phosphatidylethanolamine (ditetradecanoyl, n-C14:0)  (cytosol)
   Genes: ERR1022400.contigs.RAST.CDS.2789

20. stearoyl-1-acylglycerol-3-phosphate O-acyltransferase, EC 2.3.1.51
   1-octadecanoyl-sn-glycerol 3-phosphate + Stearoyl-CoA (n-C18:0CoA) → CoA + 1,2-dioctadecanoyl-sn-glycerol 3-phosphate  (cytosol)
   Genes: ERR1022400.contigs.RAST.CDS.312 or ERR1022400.contigs.RAST.CDS.3220

21. CDP-diacylglycerol synthetase (n-C18:0), EC 2.7.7.41
   CTP + H+ + 1,2-dioctadecanoyl-sn-glycerol 3-phosphate → CDP-1,2-dioctadecanoylglycerol + Diphosphate  (cytosol)
   Genes: ERR1022400.contigs.RAST.CDS.2964

22. Phosphatidylglycerol synthase (n-C18:0), EC 2.7.8.5
   CDP-1,2-dioctadecanoylglycerol + Glycerol 3-phosphate → CMP + H+ + Phosphatidylglycerophosphate (dioctadecanoyl, n-C18:0)  (cytosol)
   Genes: ERR1022400.contigs.RAST.CDS.2776

23. phosphatidylglycerol phosphate phosphatase (n-C18:0), EC 3.1.3.27
   H2O + Phosphatidylglycerophosphate (dioctadecanoyl, n-C18:0) → Phosphatidylglycerol (dioctadecanoyl, n-C18:0) + phosphate  (cytosol)

24. stearoyl-cardiolipin synthase, EC 2.7.8.-
   2 Phosphatidylglycerol (dioctadecanoyl, n-C18:0) ⇌ cardiolipin (tetraoctadecanoyl, n-C18:0) + Glycerol  (cytosol)
   Genes: ERR1022400.contigs.RAST.CDS.2866 or ERR1022400.contigs.RAST.CDS.3165

25. myristoyl-cardiolipin synthase, EC 2.7.8.-
   2 Phosphatidylglycerol (ditetradecanoyl, n-C14:0) ⇌ cardiolipin (tetratetradecanoyl, n-C14:0) + Glycerol  (cytosol)
   Genes: ERR1022400.contigs.RAST.CDS.2866 or ERR1022400.contigs.RAST.CDS.3165

26. palmitoyl-cardiolipin synthase, EC 2.7.8.-
   2 Phosphatidylglycerol (dihexadecanoyl, n-C16:0) ⇌ cardiolipin (tetrahexadecanoyl, n-C16:0) + Glycerol  (cytosol)
   Genes: ERR1022400.contigs.RAST.CDS.2866 or ERR1022400.contigs.RAST.CDS.3165

27. anteisopentadecanoyl-cardiolipin synthase, EC 2.7.8.-
   2 Phosphatidylglycerol (12-methyl-tetradecanoyl, anteiso-C15) ⇌ cardiolipin (12-methyl-tetradecanoyl, anteiso-C15) + Glycerol  (cytosol)
   Genes: ERR1022400.contigs.RAST.CDS.3165 or ERR1022400.contigs.RAST.CDS.2866

28. anteisoheptadecanoyl-cardiolipin synthase, EC 2.7.8.-
   2 Phosphatidylglycerol (14-methyl-hexadecanoyl, anteiso-C17) ⇌ cardiolipin (14-methyl-hexadecanoyl, anteiso-C17) + Glycerol  (cytosol)
   Genes: ERR1022400.contigs.RAST.CDS.2866 or ERR1022400.contigs.RAST.CDS.3165

29. isotetradecanoyl-cardiolipin synthase, EC 2.7.8.-
   2 Phosphatidylglycerol (12-methyltridecanoyl, iso-C14) ⇌ cardiolipin (12-methyl-tridecanoyl, iso-C14) + Glycerol  (cytosol)
   Genes: ERR1022400.contigs.RAST.CDS.2866 or ERR1022400.contigs.RAST.CDS.3165

30. isopentadecanoyl-cardiolipin synthase, EC 2.7.8.-
   2 Phosphatidylglycerol (13-methyltetradecanoyl, iso-C15) ⇌ cardiolipin (13-methyl-tetradecanoyl, iso-C15) + Glycerol  (cytosol)
   Genes: ERR1022400.contigs.RAST.CDS.3165 or ERR1022400.contigs.RAST.CDS.2866

31. isohexadecanoyl-cardiolipin synthase, EC 2.7.8.-
   2 Phosphatidylglycerol (14-methylpentadecanoyl, iso-C16) ⇌ cardiolipin (14-methyl-pentadecanoyl, iso-C16) + Glycerol  (cytosol)
   Genes: ERR1022400.contigs.RAST.CDS.3165 or ERR1022400.contigs.RAST.CDS.2866

32. isoheptadecanoyl-cardiolipin synthase, EC 2.7.8.-
   2 Phosphatidylglycerol (15-methyl-hexadecanoyl, iso-C17) ⇌ cardiolipin (15-methyl-hexadecanoyl, iso-C17) + Glycerol  (cytosol)
   Genes: ERR1022400.contigs.RAST.CDS.3165 or ERR1022400.contigs.RAST.CDS.2866

33. Glycerol dehydrogenase, EC 1.1.1.6
   Glycerol + NAD+ → glycerone + H+ + NADH  (cytosol)
   Genes: ERR1022400.contigs.RAST.CDS.3007

34. Glycerol Kinase, EC 2.7.1.30
   ATP + Glycerol → ADP + Glycerol 3-phosphate + H+  (cytosol)
   Genes: ERR1022400.contigs.RAST.CDS.1045 or ERR1022400.contigs.RAST.CDS.2141

35. glycerol-3-phosphate acyltransferase (C12:0), EC 2.3.1.15
   Dodecanoyl-ACP (n-C12:0ACP) + Glycerol 3-phosphate → 1-acyl-sn-glycerol 3-phosphate(2-) + acyl carrier protein  (cytosol)
   Genes: ERR1022400.contigs.RAST.CDS.1836 and (ERR1022400.contigs.RAST.CDS.999 or ERR1022400.contigs.RAST.CDS.2944)

36. 1-tetradecanoyl-sn-glycerol 3-phosphate O-acyltransferase (n-C12:0), EC 2.3.1.51
   1-acyl-sn-glycerol 3-phosphate(2-) + Dodecanoyl-ACP (n-C12:0ACP) → acyl carrier protein + 1,2-didodecanoyl-sn-glycerol 3-phosphate  (cytosol)
   Genes: ERR1022400.contigs.RAST.CDS.312 or ERR1022400.contigs.RAST.CDS.3220

37. CDP-diacylglycerol synthetase (n-C12:0), EC 2.7.7.41
   CTP + H+ + 1,2-didodecanoyl-sn-glycerol 3-phosphate → CDP-1,2-didodecanoylglycerol + Diphosphate  (cytosol)
   Genes: ERR1022400.contigs.RAST.CDS.2964

38. Phosphatidylglycerol synthase (n-C12:0), EC 2.7.8.5
   CDP-1,2-didodecanoylglycerol + Glycerol 3-phosphate → CMP + H+ + Phosphatidylglycerophosphate (didodecanoyl, n-C12:0)  (cytosol)
   Genes: ERR1022400.contigs.RAST.CDS.2776

39. Phosphatidylserine syntase (n-C12:0), EC 2.7.8.8
   CDP-1,2-didodecanoylglycerol + L-serine → CMP + H+ + phosphatidylserine (didodecanoyl, n-C12:0)  (cytosol)
   Genes: ERR1022400.contigs.RAST.CDS.2790

40. Phosphatidylserine decarboxylase (n-C12:0), EC 4.1.1.65
   H+ + phosphatidylserine (didodecanoyl, n-C12:0) → CO2 + phosphatidylethanolamine (didodecanoyl, n-C12:0)  (cytosol)
   Genes: ERR1022400.contigs.RAST.CDS.2789

41. Lysophospholipase L1 (2-acylglycerophosphotidate, n-C12:0), EC 3.1.1.5
   1-acyl-sn-glycerol 3-phosphate(2-) + H2O → laurate + Glycerol 3-phosphate + H+  (cytosol)
   Genes: ERR1022400.contigs.RAST.CDS.1449 or ERR1022400.contigs.RAST.CDS.1940

42. glycerol-3-phosphate acyltransferase (C14:0), EC 2.3.1.15
   Glycerol 3-phosphate + Myristoyl-ACP (n-C14:0ACP) → 1-tetradecanoyl-sn-glycerol 3-phosphate + acyl carrier protein  (cytosol)
   Genes: (ERR1022400.contigs.RAST.CDS.2944 or ERR1022400.contigs.RAST.CDS.999) and ERR1022400.contigs.RAST.CDS.1836

43. 1-tetradecanoyl-sn-glycerol 3-phosphate O-acyltransferase (n-C14:0), EC 2.3.1.51
   1-tetradecanoyl-sn-glycerol 3-phosphate + Myristoyl-ACP (n-C14:0ACP) → acyl carrier protein + 1,2-ditetradecanoyl-sn-glycerol 3-phosphate  (cytosol)
   Genes: ERR1022400.contigs.RAST.CDS.312 or ERR1022400.contigs.RAST.CDS.3220

44. Lysophospholipase L1 (2-acylglycerophosphotidate, n-C14:0), EC 3.1.1.5
   1-tetradecanoyl-sn-glycerol 3-phosphate + H2O → Glycerol 3-phosphate + H+ + tetradecanoate (n-C14:0)  (cytosol)
   Genes: ERR1022400.contigs.RAST.CDS.1449 or ERR1022400.contigs.RAST.CDS.1940

45. glycerol-3-phosphate acyltransferase (C14:1), EC 2.3.1.15
   Glycerol 3-phosphate + cis-tetradec-7-enoyl-[acyl-carrier protein] (n-C14:1) → 1-tetradec-7-enoyl-sn-glycerol 3-phosphate + acyl carrier protein  (cytosol)
   Genes: (ERR1022400.contigs.RAST.CDS.2944 or ERR1022400.contigs.RAST.CDS.999) and ERR1022400.contigs.RAST.CDS.1836

46. 1-tetradec-7-enoyl-sn-glycerol 3-phosphate O-acyltransferase (n-C14:1), EC 2.3.1.51
   1-tetradec-7-enoyl-sn-glycerol 3-phosphate + cis-tetradec-7-enoyl-[acyl-carrier protein] (n-C14:1) → acyl carrier protein + 1,2-ditetradec-7-enoyl-sn-glycerol 3-phosphate  (cytosol)
   Genes: ERR1022400.contigs.RAST.CDS.3220 or ERR1022400.contigs.RAST.CDS.312

47. CDP-diacylglycerol synthetase (n-C14:1), EC 2.7.7.41
   CTP + H+ + 1,2-ditetradec-7-enoyl-sn-glycerol 3-phosphate → CDP-1,2-ditetradec-7-enoylglycerol + Diphosphate  (cytosol)
   Genes: ERR1022400.contigs.RAST.CDS.2964

48. Phosphatidylglycerol synthase (n-C14:1), EC 2.7.8.5
   CDP-1,2-ditetradec-7-enoylglycerol + Glycerol 3-phosphate → CMP + H+ + Phosphatidylglycerophosphate (ditetradec-7-enoyl, n-C14:1)  (cytosol)
   Genes: ERR1022400.contigs.RAST.CDS.2776

49. Phosphatidylserine syntase (n-C14:1), EC 2.7.8.8
   CDP-1,2-ditetradec-7-enoylglycerol + L-serine → CMP + H+ + phosphatidylserine (ditetradec-7-enoyl, n-C14:1)  (cytosol)
   Genes: ERR1022400.contigs.RAST.CDS.2790

50. Phosphatidylserine decarboxylase (n-C14:1), EC 4.1.1.65
   H+ + phosphatidylserine (ditetradec-7-enoyl, n-C14:1) → CO2 + phosphatidylethanolamine (ditetradec-7-enoyl, n-C14:1)  (cytosol)
   Genes: ERR1022400.contigs.RAST.CDS.2789

51. Lysophospholipase L1 (2-acylglycerophosphotidate, n-C14:1), EC 3.1.1.5
   1-tetradec-7-enoyl-sn-glycerol 3-phosphate + H2O → Glycerol 3-phosphate + H+ + tetradecenoate (n-C14:1)  (cytosol)
   Genes: ERR1022400.contigs.RAST.CDS.1449 or ERR1022400.contigs.RAST.CDS.1940

52. glycerol-3-phosphate acyltransferase (C16:0), EC 2.3.1.15
   Glycerol 3-phosphate + Palmitoyl-ACP (n-C16:0ACP) → 1-hexadecanoyl-sn-glycerol 3-phosphate + acyl carrier protein  (cytosol)
   Genes: ERR1022400.contigs.RAST.CDS.1836 and (ERR1022400.contigs.RAST.CDS.999 or ERR1022400.contigs.RAST.CDS.2944)

53. palmitoyl-1-acylglycerol-3-phosphate O-acyltransferase, EC 2.3.1.51
   1-hexadecanoyl-sn-glycerol 3-phosphate + Palmitoyl-CoA (n-C16:0CoA) → CoA + 1,2-dihexadecanoyl-sn-glycerol 3-phosphate  (cytosol)
   Genes: ERR1022400.contigs.RAST.CDS.312 or ERR1022400.contigs.RAST.CDS.3220

54. CDP-diacylglycerol synthetase (n-C16:0), EC 2.7.7.41
   CTP + H+ + 1,2-dihexadecanoyl-sn-glycerol 3-phosphate → CDP-1,2-dihexadecanoylglycerol + Diphosphate  (cytosol)
   Genes: ERR1022400.contigs.RAST.CDS.2964

55. Phosphatidylglycerol synthase (n-C16:0), EC 2.7.8.5
   CDP-1,2-dihexadecanoylglycerol + Glycerol 3-phosphate → CMP + H+ + Phosphatidylglycerophosphate (dihexadecanoyl, n-C16:0)  (cytosol)
   Genes: ERR1022400.contigs.RAST.CDS.2776

56. Phosphatidylserine syntase (n-C16:0), EC 2.7.8.8
   CDP-1,2-dihexadecanoylglycerol + L-serine → CMP + H+ + phosphatidylserine (dihexadecanoyl, n-C16:0)  (cytosol)
   Genes: ERR1022400.contigs.RAST.CDS.2790

57. Phosphatidylserine decarboxylase (n-C16:0), EC 4.1.1.65
   H+ + phosphatidylserine (dihexadecanoyl, n-C16:0) → CO2 + phosphatidylethanolamine (dihexadecanoyl, n-C16:0)  (cytosol)
   Genes: ERR1022400.contigs.RAST.CDS.2789

58. 1-hexadecanoyl-sn-glycerol 3-phosphate O-acyltransferase (n-C16:0), EC 2.3.1.51
   1-hexadecanoyl-sn-glycerol 3-phosphate + Palmitoyl-ACP (n-C16:0ACP) → acyl carrier protein + 1,2-dihexadecanoyl-sn-glycerol 3-phosphate  (cytosol)
   Genes: ERR1022400.contigs.RAST.CDS.3220 or ERR1022400.contigs.RAST.CDS.312

59. Lysophospholipase L1 (2-acylglycerophosphotidate, n-C16:0), EC 3.1.1.5
   1-hexadecanoyl-sn-glycerol 3-phosphate + H2O → Glycerol 3-phosphate + H+ + Hexadecanoate (n-C16:0)  (cytosol)
   Genes: ERR1022400.contigs.RAST.CDS.1449 or ERR1022400.contigs.RAST.CDS.1940

60. glycerol-3-phosphate acyltransferase (C16:1), EC 2.3.1.15
   Glycerol 3-phosphate + cis-hexadec-9-enoyl-[acyl-carrier protein] (n-C16:1) → 1-hexadec-9-enoyl-sn-glycerol 3-phosphate + acyl carrier protein  (cytosol)
   Genes: ERR1022400.contigs.RAST.CDS.1836 and (ERR1022400.contigs.RAST.CDS.2944 or ERR1022400.contigs.RAST.CDS.999)

61. 1-hexadec-7-enoyl-sn-glycerol 3-phosphate O-acyltransferase (n-C16:1), EC 2.3.1.51
   1-hexadec-9-enoyl-sn-glycerol 3-phosphate + cis-hexadec-9-enoyl-[acyl-carrier protein] (n-C16:1) → acyl carrier protein + 1,2-dihexadec-9-enoyl-sn-glycerol 3-phosphate  (cytosol)
   Genes: ERR1022400.contigs.RAST.CDS.3220 or ERR1022400.contigs.RAST.CDS.312

62. CDP-diacylglycerol synthetase (n-C16:1), EC 2.7.7.41
   CTP + H+ + 1,2-dihexadec-9-enoyl-sn-glycerol 3-phosphate → CDP-1,2-dihexadec-9-enoylglycerol + Diphosphate  (cytosol)
   Genes: ERR1022400.contigs.RAST.CDS.2964

63. Phosphatidylglycerol synthase (n-C16:1), EC 2.7.8.5
   CDP-1,2-dihexadec-9-enoylglycerol + Glycerol 3-phosphate → CMP + H+ + Phosphatidylglycerophosphate (dihexadec-9-enoyl, n-C16:1)  (cytosol)
   Genes: ERR1022400.contigs.RAST.CDS.2776

64. Phosphatidylserine syntase (n-C16:1), EC 2.7.8.8
   CDP-1,2-dihexadec-9-enoylglycerol + L-serine → CMP + H+ + phosphatidylserine (dihexadec-9-enoyl, n-C16:1)  (cytosol)
   Genes: ERR1022400.contigs.RAST.CDS.2790

65. Phosphatidylserine decarboxylase (n-C16:1), EC 4.1.1.65
   H+ + phosphatidylserine (dihexadec-9-enoyl, n-C16:1) → CO2 + phosphatidylethanolamine (dihexadec-9enoyl, n-C16:1)  (cytosol)
   Genes: ERR1022400.contigs.RAST.CDS.2789

66. Lysophospholipase L1 (2-acylglycerophosphotidate, n-C16:1), EC 3.1.1.5
   1-hexadec-9-enoyl-sn-glycerol 3-phosphate + H2O → Glycerol 3-phosphate + H+ + Hexadecenoate (n-C16:1)  (cytosol)
   Genes: ERR1022400.contigs.RAST.CDS.1449 or ERR1022400.contigs.RAST.CDS.1940

67. glycerol-3-phosphate acyltransferase (C18:0), EC 2.3.1.15
   Glycerol 3-phosphate + Octadecanoyl-ACP (n-C18:0ACP) → 1-octadecanoyl-sn-glycerol 3-phosphate + acyl carrier protein  (cytosol)
   Genes: ERR1022400.contigs.RAST.CDS.1836 and (ERR1022400.contigs.RAST.CDS.2944 or ERR1022400.contigs.RAST.CDS.999)

68. 1-octadecanoyl-sn-glycerol 3-phosphate O-acyltransferase (n-C18:0), EC 2.3.1.51
   1-octadecanoyl-sn-glycerol 3-phosphate + Octadecanoyl-ACP (n-C18:0ACP) → acyl carrier protein + 1,2-dioctadecanoyl-sn-glycerol 3-phosphate  (cytosol)
   Genes: ERR1022400.contigs.RAST.CDS.3220 or ERR1022400.contigs.RAST.CDS.312

69. Lysophospholipase L1 (2-acylglycerophosphotidate, n-C18:0), EC 3.1.1.5
   1-octadecanoyl-sn-glycerol 3-phosphate + H2O → Glycerol 3-phosphate + H+ + octadecanoate (n-C18:0)  (cytosol)
   Genes: ERR1022400.contigs.RAST.CDS.1449 or ERR1022400.contigs.RAST.CDS.1940

70. glycerol-3-phosphate acyltransferase (C18:1), EC 2.3.1.15
   Glycerol 3-phosphate + cis-octadec-11-enoyl-[acyl-carrier protein] (n-C18:1) → 1-octadec-11-enoyl-sn-glycerol 3-phosphate + acyl carrier protein  (cytosol)
   Genes: ERR1022400.contigs.RAST.CDS.1836 and (ERR1022400.contigs.RAST.CDS.2944 or ERR1022400.contigs.RAST.CDS.999)

71. 1-octadec-7-enoyl-sn-glycerol 3-phosphate O-acyltransferase (n-C18:1), EC 2.3.1.51
   1-octadec-11-enoyl-sn-glycerol 3-phosphate + cis-octadec-11-enoyl-[acyl-carrier protein] (n-C18:1) → acyl carrier protein + 1,2-dioctadec-11-enoyl-sn-glycerol 3-phosphate  (cytosol)
   Genes: ERR1022400.contigs.RAST.CDS.3220 or ERR1022400.contigs.RAST.CDS.312

72. CDP-diacylglycerol synthetase (n-C18:1), EC 2.7.7.41
   CTP + H+ + 1,2-dioctadec-11-enoyl-sn-glycerol 3-phosphate → CDP-1,2-dioctadec-11-enoylglycerol + Diphosphate  (cytosol)
   Genes: ERR1022400.contigs.RAST.CDS.2964

73. Phosphatidylglycerol synthase (n-C18:1), EC 2.7.8.5
   CDP-1,2-dioctadec-11-enoylglycerol + Glycerol 3-phosphate → CMP + H+ + Phosphatidylglycerophosphate (dioctadec-11-enoyl, n-C18:1)  (cytosol)
   Genes: ERR1022400.contigs.RAST.CDS.2776

74. Phosphatidylserine syntase (n-C18:1), EC 2.7.8.8
   CDP-1,2-dioctadec-11-enoylglycerol + L-serine → CMP + H+ + phosphatidylserine (dioctadec-11-enoyl, n-C18:1)  (cytosol)
   Genes: ERR1022400.contigs.RAST.CDS.2790

75. Phosphatidylserine decarboxylase (n-C18:1), EC 4.1.1.65
   H+ + phosphatidylserine (dioctadec-11-enoyl, n-C18:1) → CO2 + phosphatidylethanolamine (dioctadec-11-enoyl, n-C18:1)  (cytosol)
   Genes: ERR1022400.contigs.RAST.CDS.2789

76. Lysophospholipase L1 (2-acylglycerophosphotidate, n-C18:1), EC 3.1.1.5
   1-octadec-11-enoyl-sn-glycerol 3-phosphate + H2O → Glycerol 3-phosphate + H+ + octadecenoate (n-C18:1)  (cytosol)
   Genes: ERR1022400.contigs.RAST.CDS.1449 or ERR1022400.contigs.RAST.CDS.1940

77. anteisopentadecanoyl-glycerol-3-phosphate O-acyltransferase, EC 2.3.1.15
   fa4coa,Anteiso-C15:0 CoA Anteisopentadecanoyl-CoA + Glycerol 3-phosphate + H+ → 1-anteisopentadecanoyl-sn-glycerol 3-phosphate (12-methyl-tetradecanoyl, anteiso-C15) + CoA  (cytosol)
   Genes: ERR1022400.contigs.RAST.CDS.1836 and (ERR1022400.contigs.RAST.CDS.2944 or ERR1022400.contigs.RAST.CDS.999)

78. anteisopentadecanoyl-1-acylglycerol-3-phosphate O-acyltransferase, EC 2.3.1.51
   1-anteisopentadecanoyl-sn-glycerol 3-phosphate (12-methyl-tetradecanoyl, anteiso-C15) + fa4coa,Anteiso-C15:0 CoA Anteisopentadecanoyl-CoA → CoA + H+ + 1,2-dianteisopentadecanoyl-sn-glycerol 3-phosphate (12-methyl-tetradecanoyl, anteiso-C15)  (cytosol)
   Genes: ERR1022400.contigs.RAST.CDS.312 or ERR1022400.contigs.RAST.CDS.3220

79. anteisopentadecanoyl-phosphatidate cytidylyltransferase, EC 2.7.7.41
   CTP + H+ + 1,2-dianteisopentadecanoyl-sn-glycerol 3-phosphate (12-methyl-tetradecanoyl, anteiso-C15) → CDP-1,2-dianteisopentadecanoylglycerol (12-methyl-tetradecanoyl, anteiso-C15) + Diphosphate  (cytosol)
   Genes: ERR1022400.contigs.RAST.CDS.2964

80. anteisopentadecanoyl-CDPdiacylglycerolsn-glycerol-3-phosphate 3-phosphatidyltransferase, EC 2.7.8.5
   CDP-1,2-dianteisopentadecanoylglycerol (12-methyl-tetradecanoyl, anteiso-C15) + Glycerol 3-phosphate → CMP + H+ + Phosphatidylglycerophosphate (12-methyl-tetradecanoyl, anteiso-C15)  (cytosol)
   Genes: ERR1022400.contigs.RAST.CDS.2776

81. anteisopentadecanoyl-CDPdiacylglycerol-serine O-phosphatidyltransferase, EC 2.7.8.8
   CDP-1,2-dianteisopentadecanoylglycerol (12-methyl-tetradecanoyl, anteiso-C15) + L-serine → CMP + H+ + Phosphatidylserine (12-methyl-tetradecanoyl, anteiso-C15)  (cytosol)
   Genes: ERR1022400.contigs.RAST.CDS.2790

82. anteisopentadecanoyl-phosphatidylserine decarboxylase, EC 4.1.1.65
   H+ + Phosphatidylserine (12-methyl-tetradecanoyl, anteiso-C15) → CO2 + Phosphatidylethanolamine (12-methyl-tetradecanoyl, anteiso-C15)  (cytosol)
   Genes: ERR1022400.contigs.RAST.CDS.2789

83. anteisoheptadecanoyl-glycerol-3-phosphate O-acyltransferase, EC 2.3.1.15
   fa12coa,Anteiso-C17:0 CoA Anteisoheptadecanoyl-CoA + Glycerol 3-phosphate → 1-anteisoheptadecanoyl-sn-glycerol 3-phosphate (14-methyl-hexadecanoyl, anteiso-C17) + CoA  (cytosol)
   Genes: (ERR1022400.contigs.RAST.CDS.2944 or ERR1022400.contigs.RAST.CDS.999) and ERR1022400.contigs.RAST.CDS.1836

84. anteisoheptadecanoyl-1-acylglycerol-3-phosphate O-acyltransferase, EC 2.3.1.51
   1-anteisoheptadecanoyl-sn-glycerol 3-phosphate (14-methyl-hexadecanoyl, anteiso-C17) + fa12coa,Anteiso-C17:0 CoA Anteisoheptadecanoyl-CoA → CoA + 1,2-dianteisoheptadecanoyl-sn-glycerol 3-phosphate (14-methyl-hexadecanoyl, anteiso-C17)  (cytosol)
   Genes: ERR1022400.contigs.RAST.CDS.3220 or ERR1022400.contigs.RAST.CDS.312

Subsystem: Glycerophospholipid metabolism